Organism: Equus caballus

Receptors in cell-cell communication lists:
1. CNTNAP1: listed by ConnectomeDB2025; inferred from the human pair; PMID 31501903
2. NRCAM: listed by ConnectomeDB2025; inferred from the human pair; PMID 8922386, 9321706

Ligand: NFASC